N(7)-methylguanine-tRNA biosynthesis in Sphingomonas paucimobilis NBRC 13935

Class: tRNA modification. Proteins placed by automatic annotation (unreviewed entries).

Member: tRNA (guanine(46)-N(7))-methyltransferase (EC 2.1.1.33). Genes: trmB (SP6_58_00430, A0A0C9NLE3)
  guanosine(46) in tRNA + S-adenosyl-L-methionine = N(7)-methylguanosine(46) in tRNA + S-adenosyl-L-homocysteine [RHEA:42708]
